A KEGG organism pathway
Organism: Corynebacterium pseudogenitalium (Prokaryotes > Bacteria > Actinomycetota > Corynebacterium)
Derived from the reference map by orthology, which does not show that the pathway is active here.
Only part of this genome's gene assignments is listed here.

Reaction sequence 1
1. 3-Phospho-D-glycerate => 3-Phosphonooxypyruvate. 3-Phospho-D-glycerate + NAD+ <=> 3-Phosphonooxypyruvate + NADH + H+ (R01513, EC 1.1.1.95). Catalysed by D-3-phosphoglycerate dehydrogenase / 2-oxoglutarate reductase: serA (KBP54_05175).
2. 3-Phosphonooxypyruvate => O-Phospho-L-serine. O-Phospho-L-serine + 2-Oxoglutarate <=> 3-Phosphonooxypyruvate + L-Glutamate (R04173, EC 2.6.1.52). Catalysed by phosphoserine aminotransferase: serC (KBP54_03465).
3. O-Phospho-L-serine => L-Serine. O-Phospho-L-serine + H2O <=> L-Serine + Orthophosphate (R00582, EC 3.1.3.3). Catalysed by phosphoserine phosphatase: serB (KBP54_08855).

Reaction sequence 2 (genes listed for only part of it)
1. D-Ribulose 5-phosphate + Formaldehyde => D-arabino-Hex-3-ulose 6-phosphate. Reaction R05338.
2. D-arabino-Hex-3-ulose 6-phosphate => D-Fructose 6-phosphate. Reaction R05339.
3. D-Fructose 6-phosphate => D-Fructose 1,6-bisphosphate. ATP + D-Fructose 6-phosphate <=> ADP + D-Fructose 1,6-bisphosphate (R00756, EC 2.7.1.11). Catalysed by ATP-dependent phosphofructokinase / diphosphate-dependent phosphofructokinase: KBP54_05095.
4. D-Fructose 1,6-bisphosphate <=> D-Glyceraldehyde 3-phosphate. D-Fructose 1,6-bisphosphate <=> Glycerone phosphate + D-Glyceraldehyde 3-phosphate (R01068, EC 4.1.2.13). Catalysed by fructose-bisphosphate aldolase, class II: fbaA (KBP54_09780).

Further reactions
2-Phospho-D-glycerate <=> Phosphoenolpyruvate. 2-Phospho-D-glycerate <=> Phosphoenolpyruvate + H2O (R00658, EC 4.2.1.11). Catalysed by enolase 1/2/3: eno (KBP54_08125).
Acetyl phosphate <=> Acetyl-CoA. Acetyl-CoA + Orthophosphate <=> CoA + Acetyl phosphate (R00230, EC 2.3.1.8). Catalysed by phosphate acetyltransferase: pta (KBP54_09710).
D-Fructose 1,6-bisphosphate => D-Fructose 6-phosphate. D-Fructose 1,6-bisphosphate + H2O <=> D-Fructose 6-phosphate + Orthophosphate (R00762, EC 3.1.3.11). Catalysed by fructose-1,6-bisphosphatase II: glpX (KBP54_04085).
2-Phospho-D-glycerate <=> 3-Phospho-D-glycerate (R01518, EC 5.4.2.11). Catalysed by 2,3-bisphosphoglycerate-dependent phosphoglycerate mutase: KBP54_01195.
Formate => CO2. Formate + NAD+ <=> H+ + CO2 + NADH (R00519, EC 1.17.1.9). Catalysed by formate dehydrogenase major subunit: fdnG (KBP54_04345); formate dehydrogenase iron-sulfur subunit: KBP54_04350.

The pathway described above: Methane metabolism - Corynebacterium pseudogenitalium
KEGG pathway cpsl00680
Class: Metabolism > Energy metabolism

Modules complete in this genome
Serine biosynthesis, glycerate-3P => serine (M00020)
